Galactose metabolism in Streptomyces noursei

Class: Carbohydrate metabolism. Proteins placed by automatic annotation (unreviewed entries).

Member: galactokinase (EC 2.7.1.6). Genes: galK (AOB60_20035, A0A2N8PNU7)
  alpha-D-galactose + ATP = alpha-D-galactose 1-phosphate + ADP + H(+) [RHEA:13553]
Member: UDP-glucose--hexose-1-phosphate uridylyltransferase (EC 2.7.7.12). Genes: AOB60_20045 (A0A2N8PNV2)
  alpha-D-galactose 1-phosphate + UDP-alpha-D-glucose = alpha-D-glucose 1-phosphate + UDP-alpha-D-galactose [RHEA:13989]
Member: UDP-glucose 4-epimerase (EC 5.1.3.2). Genes: AOB60_23440 (A0A2N8PEL7), AOB60_19180 (A0A2N8PNF5), AOB60_20040 (A0A2N8PNU6)
  UDP-alpha-D-glucose = UDP-alpha-D-galactose [RHEA:22168]
